Organism: Dorcoceras hygrometricum
Source: PlantRegMap
Method: promoter motif matches that lie in conserved elements or pass the FunTFBS conservation filter

Targets with a functional binding site (FunTFBS) (3):
F511_19556, F511_24246, F511_29026

Targets with a motif in a conserved element (24):
F511_23868, F511_23638, F511_28117, F511_23050, F511_41573, F511_31096, F511_36576, F511_20528, F511_09097, F511_18936, F511_04581, F511_03003, F511_22014, F511_07458, F511_31661, F511_23941, F511_13032, F511_29170, F511_16443, F511_16059, F511_06860, F511_22903, F511_10725, F511_03691

Regulon: F511_24999 targets
